Organism: Ferroglobus placidus DSM 10642, genome GCF_000025505.1 (Euryarchaeota); 8 of 8 orthologous groups of one pathway present.

- NtpA, Archaeal/vacuolar-type H+-ATPase catalytic subunit A/Vma1 (COG1155; EC 7.1.2.2): FERP_RS11530 (WP_012966765.1, 573 aa)
- NtpB, Archaeal/vacuolar-type H+-ATPase subunit B/Vma2 (COG1156; EC 7.1.2.2): FERP_RS11525 (WP_012966764.1, 462 aa)
- NtpI, Archaeal/vacuolar-type H+-ATPase subunit I/STV1 (COG1269; EC 7.1.2.2): FERP_RS11555 (WP_012966770.1, 647 aa)
- NtpE, Archaeal/vacuolar-type H+-ATPase subunit E/Vma4 (COG1390; EC 7.1.2.2): FERP_RS11545 (WP_012966768.1, 185 aa)
- NtpD, Archaeal/vacuolar-type H+-ATPase subunit D/Vma8 (COG1394; EC 7.1.2.2): FERP_RS11520 (WP_012966763.1, 210 aa)
- NtpF, Archaeal/vacuolar-type H+-ATPase subunit F/Vma7 (COG1436; EC 7.1.2.2): FERP_RS11535 (WP_012966766.1, 101 aa)
- NtpC, Archaeal/vacuolar-type H+-ATPase subunit C/Vma6 (COG1527; EC 7.1.2.2): FERP_RS11540 (WP_012966767.1, 346 aa)
- NtpH, Archaeal/vacuolar-type H+-ATPase subunit H (COG2811; EC 7.1.2.2): FERP_RS11560 (WP_012966771.1, 109 aa)

Pathway or system: A/V-type ATP synthase.
